D-myo-inositol (1,3,4)-trisphosphate biosynthesis in Pylaiella littoralis
Subsystem of phaeogem Pylaiella littoralis, a genome-scale metabolic model of Pylaiella littoralis. It holds 3 reactions and 11 genes.

- D-myo-inositol (1,4,5)-trisphosphate + ATP => H+ + D-myo-inositol (1,3,4,5)-tetrakisphosphate + ADP in the cytosol. inositol-1,4,5-trisphosphate 3-kinase, encoded by P_littoralis_Contig29_95_3.
- D-myo-inositol (1,3,4,5)-tetrakisphosphate + H2O => D-myo-inositol (1,4,5)-trisphosphate + phosphate in the cytosol. D-myo-Inositol 1,3,4,5-tetrakisphosphate 3-phosphohydrolase, encoded by (P_littoralis_Contig168_78_4 and P_littoralis_Contig484_14_6) or (P_littoralis_Contig218_88_1) or (P_littoralis_Contig908_6_2) or (P_littoralis_Contig484_14_6).
- D-myo-inositol (1,3,4,5)-tetrakisphosphate + H2O => D-myo-inositol (1,3,4)-trisphosphate + phosphate in the cytosol. inositol-1,3,4,5-tetrakisphosphate 5-phosphatase, encoded by (P_littoralis_Contig8_125_1) or (P_littoralis_Contig217_77_2) or (P_littoralis_Contig537_9_3) or (P_littoralis_Contig632_27_1) or (P_littoralis_Contig140_56_5) or (P_littoralis_Contig233_55_1).